Organism: Anthoceros agrestis
Source: MapMan bin assignment (PLAZA 5.0)

Genes assigned to this bin (1):
- AagrBONN_evm.TU.Sc2ySwM_344.3285

MapMan bin: DNA damage response > nucleotide excision repair (NER) > multi-functional TFIIh complex > CAK kinase module > scaffolding subunit TFB3
Identifier: 14.6.3.1.1
Parent bin: DNA damage response > nucleotide excision repair (NER) > multi-functional TFIIh complex > CAK kinase module
